Clusters of the STRING functional association network
Organism: Brettanomyces bruxellensis
Each line gives the genes, then the name.

A0A3F2XZ94, A0A3F2Y4T3, A0A3F2Y4Y7, A0A3F2Y7J1, A0A3F2Y8K4, A0A3F2Y8S0 -> Respiratory chain complex IV assembly, and Phospholipid scramblase activity
A0A3F2XXR8, A0A3F2Y026, A0A3F2Y4B3, A0A3F2Y4M9, A0A3F2Y612, A0A3F2Y9F0 -> Mixed, incl. Serine/threonine phosphatases, family 2C, catalytic domain, and FCERI mediated NF-kB activation
A0A3F2XWW0, A0A3F2XWZ5, A0A3F2XXY0, A0A3F2XYG7, A0A3F2Y104, A0A3F2Y1I9, A0A3F2Y2I7, A0A3F2Y2M7, A0A3F2Y4X8, A0A3F2Y5H2, A0A3F2Y6L8 -> Mixed, incl. Peptidyl-lysine monomethylation, and Hedgehog off state
A0A3F2XXY0, A0A3F2XYG7, A0A3F2Y104, A0A3F2Y1I9, A0A3F2Y4X8, A0A3F2Y6L8 -> Peptidyl-lysine monomethylation
A0A3F2XZG8, A0A3F2Y5R5, A0A3F2Y5W1, A0A3F2Y5X9, A0A3F2Y6E8, A0A3F2Y8T9, A0A3F2Y979 -> Histone-like transcription factor (CBF/NF-Y) and archaeal histone, and Basic region leucin zipper
A0A3F2XWC2, A0A3F2XWK5, A0A3F2XWQ9, A0A3F2XWV4, A0A3F2XXA5, BN3033_LOCUS17, A0A3F2XXX1, BN3033_LOCUS49, A0A3F2XY44, A0A3F2XY85, A0A3F2XYL0, A0A3F2XZ75, A0A3F2XZM4, A0A3F2XZU8, A0A3F2Y022, A0A3F2Y076, A0A3F2Y0R3, A0A3F2Y0V0, A0A3F2Y0V1, A0A3F2Y127, A0A3F2Y146, A0A3F2Y1D9, A0A3F2Y1F8, A0A3F2Y1K3, A0A3F2Y1L0, A0A3F2Y1S7, A0A3F2Y288, A0A3F2Y2F9, A0A3F2Y2P6, A0A3F2Y2R7, A0A3F2Y2X9, A0A3F2Y2Z3, A0A3F2Y2Z4, A0A3F2Y322, A0A3F2Y328, A0A3F2Y410, A0A3F2Y4Q6, A0A3F2Y5N4, A0A3F2Y632, A0A3F2Y6A5, A0A3F2Y6M3, A0A3F2Y773, A0A3F2Y777, A0A3F2Y874, A0A3F2Y8I5, A0A3F2Y8J9, A0A3F2Y8S1, A0A3F2Y8W4, A0A3F2Y8Y6, A0A3F2Y975, A0A3F2Y9B8, A0A3F2Y9T2, A0A3F2Y9V7, A0A3F2Y9Z7, A0A3F2YA41 -> Intra-Golgi and retrograde Golgi-to-ER traffic, and SNARE binding
A0A3F2XWC2, A0A3F2XWK5, A0A3F2XWQ9, A0A3F2XWV4, BN3033_LOCUS17, A0A3F2XXX1, BN3033_LOCUS49, A0A3F2XY44, A0A3F2XY85, A0A3F2XZM4, A0A3F2XZU8, A0A3F2Y022, A0A3F2Y076, A0A3F2Y0R3, A0A3F2Y0V0, A0A3F2Y0V1, A0A3F2Y127, A0A3F2Y1D9, A0A3F2Y1F8, A0A3F2Y1K3, A0A3F2Y1L0, A0A3F2Y288, A0A3F2Y2F9, A0A3F2Y2R7, A0A3F2Y2X9, A0A3F2Y2Z3, A0A3F2Y2Z4, A0A3F2Y328, A0A3F2Y410, A0A3F2Y4Q6, A0A3F2Y5N4, A0A3F2Y6M3, A0A3F2Y777, A0A3F2Y8I5, A0A3F2Y8J9, A0A3F2Y8S1, A0A3F2Y8Y6, A0A3F2Y975, A0A3F2Y9B8, A0A3F2Y9T2, A0A3F2Y9Z7, A0A3F2YA41 -> SNAP receptor activity, and COPI-dependent Golgi-to-ER retrograde traffic
A0A3F2XWQ9, A0A3F2XWV4, BN3033_LOCUS17, A0A3F2XXX1, A0A3F2XY44, A0A3F2XY85, A0A3F2XZM4, A0A3F2Y022, A0A3F2Y076, A0A3F2Y0R3, A0A3F2Y0V1, A0A3F2Y1D9, A0A3F2Y1F8, A0A3F2Y288, A0A3F2Y2F9, A0A3F2Y2R7, A0A3F2Y2X9, A0A3F2Y4Q6, A0A3F2Y6M3, A0A3F2Y777, A0A3F2Y8I5, A0A3F2Y8J9, A0A3F2Y8S1, A0A3F2Y8Y6, A0A3F2Y9T2, A0A3F2Y9Z7, A0A3F2YA41 -> SNAP receptor activity, and Syntaxin binding
A0A3F2XWQ9, A0A3F2XWV4, BN3033_LOCUS17, A0A3F2XXX1, A0A3F2XY44, A0A3F2XY85, A0A3F2Y022, A0A3F2Y076, A0A3F2Y0R3, A0A3F2Y0V1, A0A3F2Y288, A0A3F2Y2F9, A0A3F2Y2R7, A0A3F2Y4Q6, A0A3F2Y6M3, A0A3F2Y777, A0A3F2Y8I5, A0A3F2Y8J9, A0A3F2Y8S1, A0A3F2Y8Y6, A0A3F2Y9T2, A0A3F2Y9Z7 -> SNAP receptor activity, and Syntaxin binding
A0A3F2XWQ9, A0A3F2XWV4, A0A3F2XXX1, A0A3F2XY44, A0A3F2XY85, A0A3F2Y022, A0A3F2Y076, A0A3F2Y0R3, A0A3F2Y0V1, A0A3F2Y2F9, A0A3F2Y2R7, A0A3F2Y4Q6, A0A3F2Y6M3, A0A3F2Y8I5, A0A3F2Y8Y6, A0A3F2Y9T2, A0A3F2Y9Z7 -> SNAP receptor activity, and SNARE complex disassembly
A0A3F2XY44, A0A3F2XY85, A0A3F2Y0R3, A0A3F2Y4Q6, A0A3F2Y6M3, A0A3F2Y8Y6, A0A3F2Y9T2 -> SNAP receptor activity
A0A3F2XWQ9, A0A3F2XWV4, A0A3F2Y076, A0A3F2Y0V1, A0A3F2Y2F9 -> Vesicle fusion with Golgi apparatus, and Snare region anchored in the vesicle membrane C-terminus
BN3033_LOCUS17, A0A3F2Y288, A0A3F2Y777, A0A3F2Y8J9, A0A3F2Y8S1 -> Disinhibition of SNARE formation, and Regulation of protein secretion
A0A3F2XZM4, A0A3F2Y1D9, A0A3F2Y1F8, A0A3F2Y2X9, A0A3F2YA41 -> Retrograde vesicle-mediated transport, Golgi to endoplasmic reticulum
A0A3F2XWC2, BN3033_LOCUS49, A0A3F2Y0V0, A0A3F2Y127, A0A3F2Y1K3, A0A3F2Y1L0, A0A3F2Y2Z3, A0A3F2Y2Z4, A0A3F2Y328, A0A3F2Y410, A0A3F2Y5N4, A0A3F2Y975, A0A3F2Y9B8 -> COPI vesicle coat, and emp24/gp25L/p24 family/GOLD
A0A3F2XWC2, A0A3F2Y127, A0A3F2Y1L0, A0A3F2Y975, A0A3F2Y9B8 -> COPI vesicle coat
A0A3F2XXA5, A0A3F2XYL0, A0A3F2XZ75, A0A3F2Y146, A0A3F2Y1S7, A0A3F2Y2P6, A0A3F2Y322, A0A3F2Y874, A0A3F2Y8W4, A0A3F2Y9V7 -> Retrograde transport at the Trans-Golgi-Network
A0A3F2XXA5, A0A3F2Y1S7, A0A3F2Y2P6, A0A3F2Y8W4, A0A3F2Y9V7 -> Golgi transport complex
A0A3F2XW95, A0A3F2XWA6, A0A3F2XWF0, A0A3F2XWJ7, A0A3F2XXB9, A0A3F2XXC2, BN3033_LOCUS57, A0A3F2XY61, A0A3F2Y047, A0A3F2Y0S3, A0A3F2Y1K1, A0A3F2Y1N7, A0A3F2Y1W0, A0A3F2Y1W8, A0A3F2Y2P7, A0A3F2Y3B9, A0A3F2Y3Z7, A0A3F2Y470, A0A3F2Y4I3, A0A3F2Y5K9, A0A3F2Y5R3, A0A3F2Y7K0, A0A3F2Y886, A0A3F2Y8N4, A0A3F2Y919, A0A3F2Y9I4 -> RAB geranylgeranylation, and HOPS complex
A0A3F2XW95, A0A3F2XWJ7, A0A3F2XXB9, BN3033_LOCUS57, A0A3F2XY61, A0A3F2Y047, A0A3F2Y1N7, A0A3F2Y1W0, A0A3F2Y1W8, A0A3F2Y470, A0A3F2Y5R3, A0A3F2Y8N4, A0A3F2Y9I4 -> RAB geranylgeranylation, and Protein localization to endosome
A0A3F2XWL0, A0A3F2XXH9, A0A3F2XXI8, A0A3F2XZ11, A0A3F2XZ67, A0A3F2Y0D4, A0A3F2Y0E4, A0A3F2Y3C8, A0A3F2Y3J8, A0A3F2Y426, A0A3F2Y5R2, A0A3F2Y8L2, A0A3F2Y8R8 -> TOR complex, and Phosphatidylethanolamine biosynthetic process
A0A3F2XWJ7, A0A3F2Y1N7, A0A3F2Y1W8, A0A3F2Y5R3, A0A3F2Y9I4 -> Rab geranylgeranyltransferase activity, and GDP dissociation inhibitor
BN3033_LOCUS57, A0A3F2Y047, A0A3F2Y1W0, A0A3F2Y470, A0A3F2Y8N4 -> Protein localization to endosome, and Domain in Tre-2, BUB2p, and Cdc16p. Probable Rab-GAPs.
A0A3F2XWL0, A0A3F2XXH9, A0A3F2XZ11, A0A3F2XZ67, A0A3F2Y3C8, A0A3F2Y426, A0A3F2Y8L2 -> TOR complex
A0A3F2XWF0, A0A3F2XXC2, A0A3F2Y0S3, A0A3F2Y1K1, A0A3F2Y3B9, A0A3F2Y3Z7, A0A3F2Y4I3, A0A3F2Y5K9, A0A3F2Y7K0, A0A3F2Y886 -> HOPS complex, and Mon1-Ccz1 complex
A0A3F2Y1K1, A0A3F2Y3B9, A0A3F2Y3Z7, A0A3F2Y7K0, A0A3F2Y886 -> HOPS complex
A0A3F2XWR4, A0A3F2XX19, A0A3F2XXE1, A0A3F2XYF2, A0A3F2Y063, BN3033_LOCUS54, BN3033_LOCUS64, A0A3F2Y0F0, A0A3F2Y0S6, A0A3F2Y1G7, A0A3F2Y235, A0A3F2Y271, A0A3F2Y2H3, A0A3F2Y3I7, A0A3F2Y3P8, A0A3F2Y480, A0A3F2Y4U2, A0A3F2Y7E9, A0A3F2Y812, ARL1, A0A3F2Y935 -> Mixed, incl. Exocyst, and Regulation of ARF protein signal transduction
A0A3F2XWR4, A0A3F2XYF2, A0A3F2Y063, A0A3F2Y0F0, A0A3F2Y0S6, A0A3F2Y1G7, A0A3F2Y235, A0A3F2Y3I7, A0A3F2Y3P8, A0A3F2Y4U2, ARL1 -> Exocyst, and Regulation of ARF protein signal transduction
A0A3F2Y0S6, A0A3F2Y235, A0A3F2Y3I7, A0A3F2Y3P8, A0A3F2Y4U2 -> Exocyst
A0A3F2XXE1, BN3033_LOCUS54, BN3033_LOCUS64, A0A3F2Y271, A0A3F2Y2H3 -> Mixed, incl. VHS domain, and Chitin catabolic process
A0A3F2XWJ4, A0A3F2XWU2, A0A3F2XX38, A0A3F2XXK2, A0A3F2XXP0, A0A3F2XY81, A0A3F2XYG5, A0A3F2XYL5, MDM12, A0A3F2XZL5, VPS1, A0A3F2XZV8, A0A3F2XZZ6, A0A3F2Y019, A0A3F2Y0I7, A0A3F2Y0S1, A0A3F2Y175, A0A3F2Y1B2, A0A3F2Y1C8, A0A3F2Y1F5, A0A3F2Y1G0, A0A3F2Y1U4, A0A3F2Y1V4, A0A3F2Y1Y5, A0A3F2Y245, A0A3F2Y269, A0A3F2Y2C5, A0A3F2Y2K3, A0A3F2Y2K4, A0A3F2Y3K9, A0A3F2Y3N4, A0A3F2Y3P0, A0A3F2Y3U9, A0A3F2Y477, A0A3F2Y509, A0A3F2Y561, A0A3F2Y5H3, A0A3F2Y5L1, A0A3F2Y5N3, MDM34, A0A3F2Y661, A0A3F2Y690, A0A3F2Y6A1, A0A3F2Y6Q0, A0A3F2Y6V1, A0A3F2Y6Z5, A0A3F2Y768, A0A3F2Y7G6, A0A3F2Y7T7, A0A3F2Y7Y1, A0A3F2Y7Y6, A0A3F2Y842, A0A3F2Y8G9, A0A3F2Y8Q5, MDM10, A0A3F2Y991, A0A3F2Y9I5, A0A3F2Y9K5, A0A3F2YA01, A0A3F2YA82 -> Mixed, incl. Clathrin-mediated endocytosis, and PhoX homologous domain, present in p47phox and p40phox.
A0A3F2XWJ4, A0A3F2XWU2, A0A3F2XX38, A0A3F2XXK2, A0A3F2XXP0, A0A3F2XY81, A0A3F2XYG5, A0A3F2XYL5, MDM12, A0A3F2XZL5, VPS1, A0A3F2XZV8, A0A3F2XZZ6, A0A3F2Y0S1, A0A3F2Y1G0, A0A3F2Y1Y5, A0A3F2Y269, A0A3F2Y2C5, A0A3F2Y2K4, A0A3F2Y3K9, A0A3F2Y3P0, A0A3F2Y3U9, A0A3F2Y477, A0A3F2Y509, A0A3F2Y5H3, A0A3F2Y5L1, A0A3F2Y5N3, MDM34, A0A3F2Y690, A0A3F2Y768, A0A3F2Y7G6, A0A3F2Y7T7, A0A3F2Y7Y1, A0A3F2Y7Y6, A0A3F2Y8Q5, MDM10, A0A3F2Y991, A0A3F2Y9K5, A0A3F2YA01, A0A3F2YA82 -> Mixed, incl. Clathrin binding, and Mitochondrion outer membrane
A0A3F2XWJ4, A0A3F2XWU2, A0A3F2XX38, A0A3F2XXK2, A0A3F2XY81, A0A3F2XYG5, A0A3F2XZL5, VPS1, A0A3F2XZV8, A0A3F2XZZ6, A0A3F2Y0S1, A0A3F2Y1G0, A0A3F2Y1Y5, A0A3F2Y269, A0A3F2Y2C5, A0A3F2Y2K4, A0A3F2Y3K9, A0A3F2Y3P0, A0A3F2Y477, A0A3F2Y5H3, A0A3F2Y5L1, A0A3F2Y5N3, A0A3F2Y690, A0A3F2Y768, A0A3F2Y7G6, A0A3F2Y7T7, A0A3F2Y7Y1, A0A3F2Y7Y6, A0A3F2Y8Q5, A0A3F2Y991, A0A3F2Y9K5, A0A3F2YA01, A0A3F2YA82 -> Mixed, incl. Clathrin binding, and Eps15 homology domain
A0A3F2XWJ4, A0A3F2XWU2, A0A3F2XX38, A0A3F2XY81, A0A3F2XZL5, VPS1, A0A3F2Y0S1, A0A3F2Y1G0, A0A3F2Y1Y5, A0A3F2Y269, A0A3F2Y2C5, A0A3F2Y2K4, A0A3F2Y3K9, A0A3F2Y3P0, A0A3F2Y477, A0A3F2Y5H3, A0A3F2Y5L1, A0A3F2Y5N3, A0A3F2Y768, A0A3F2Y7G6, A0A3F2Y7T7, A0A3F2Y7Y1, A0A3F2Y7Y6, A0A3F2Y8Q5, A0A3F2Y991, A0A3F2Y9K5, A0A3F2YA01, A0A3F2YA82 -> Clathrin binding, and Eps15 homology domain
A0A3F2XWJ4, A0A3F2XY81, VPS1, A0A3F2Y1G0, A0A3F2Y1Y5, A0A3F2Y269, A0A3F2Y2C5, A0A3F2Y2K4, A0A3F2Y3P0, A0A3F2Y477, A0A3F2Y768, A0A3F2Y7T7, A0A3F2Y7Y6, A0A3F2Y8Q5, A0A3F2YA01, A0A3F2YA82 -> Clathrin binding, and Eps15 homology domain
A0A3F2Y1G0, A0A3F2Y1Y5, A0A3F2Y2C5, A0A3F2Y2K4, A0A3F2Y3P0, A0A3F2Y477, A0A3F2Y768, A0A3F2Y7T7, A0A3F2Y7Y6, A0A3F2YA01 -> Clathrin-coated pit, and Eps15 homology domain
A0A3F2Y1Y5, A0A3F2Y2C5, A0A3F2Y3P0, A0A3F2Y7Y6, A0A3F2YA01 -> AP-2 adaptor complex
A0A3F2Y1G0, A0A3F2Y2K4, A0A3F2Y477, A0A3F2Y768, A0A3F2Y7T7 -> Eps15 homology domain, and ANTH domain
A0A3F2XWU2, A0A3F2Y3K9, A0A3F2Y5L1, A0A3F2Y5N3, A0A3F2Y7G6, A0A3F2Y991, A0A3F2Y9K5 -> Lysosome Vesicle Biogenesis, and ARF-like small GTPases
A0A3F2XXP0, A0A3F2XYL5, MDM12, A0A3F2Y3U9, A0A3F2Y509, MDM34, MDM10 -> ERMES complex, and Mitochondrial fission
